A KEGG organism pathway
Organism: Pseudomonas fragi (Prokaryotes > Bacteria > other Gammaproteobacteria > Pseudomonas)
Projected from a reference pathway through KEGG orthologs, so not all of it need apply to this organism.
Only part of this genome's gene assignments is listed here.

## Reactions
- L-Tyrosine <=> 3-(4-Hydroxyphenyl)pyruvate. L-Tyrosine + 2-Oxoglutarate <=> 3-(4-Hydroxyphenyl)pyruvate + L-Glutamate (R00734, EC 2.6.1.1, 2.6.1.57, 2.6.1.9). Catalysed by aspartate aminotransferase: AV641_11215; aspartate aminotransferase: AV641_15490; histidinol-phosphate aminotransferase: AV641_08155, AV641_18820; aromatic-amino-acid transaminase: AV641_13820.
- Prephenate => 3-(4-Hydroxyphenyl)pyruvate. Prephenate + NAD+ <=> 3-(4-Hydroxyphenyl)pyruvate + CO2 + NADH + H+ (R01728, EC 1.3.1.12). Catalysed by cyclohexadieny/prephenate dehydrogenase / 3-phosphoshikimate 1-carboxyvinyltransferase: AV641_08160.

Name of this pathway: Novobiocin biosynthesis - Pseudomonas fragi
KEGG pathway pfz00401
Class: Metabolism > Biosynthesis of other secondary metabolites
